Organism: Paenibacillus pectinilyticus. Proteins placed by automatic annotation (unreviewed entries).

Sub-pathway: D-ribose 5-phosphate from D-ribulose 5-phosphate (non-oxidative stage)
Step 1 of 1: ribose-5-phosphate isomerase (EC 5.3.1.6). Genes: rpiA (A8709_02005, A0A1C1A6R6)
  aldehydo-D-ribose 5-phosphate = D-ribulose 5-phosphate [RHEA:14657]

Sub-pathway: D-glyceraldehyde 3-phosphate and beta-D-fructose 6-phosphate from D-ribose 5-phosphate and D-xylulose 5-phosphate (non-oxidative stage)
Step 2 of 3: transaldolase (EC 2.2.1.2). Genes: tal (A8709_10865, A0A1C1A2C8)
  D-sedoheptulose 7-phosphate + D-glyceraldehyde 3-phosphate = D-erythrose 4-phosphate + beta-D-fructose 6-phosphate [RHEA:17053]

Sub-pathway: D-ribulose 5-phosphate from D-glucose 6-phosphate (oxidative stage)
Step 1 of 3: glucose-6-phosphate dehydrogenase (NADP(+)) (EC 1.1.1.49); glucose-6-phosphate dehydrogenase [NAD(P)(+)] (EC 1.1.1.363). Genes: zwf (A8709_18505, A0A1C1A0K8), zwf (A8709_08710, A0A1C1A800)
  D-glucose 6-phosphate + NADP(+) = 6-phospho-D-glucono-1,5-lactone + NADPH + H(+) [RHEA:15841]
Step 3 of 3: phosphogluconate dehydrogenase (NADP(+)-dependent, decarboxylating) (EC 1.1.1.44). Genes: A8709_18500 (A0A1C0ZZP0), A8709_23820 (A0A1C1A8S7)
  6-phospho-D-gluconate + NADP(+) = D-ribulose 5-phosphate + CO2 + NADPH [RHEA:10116]

Pathway: pentose phosphate pathway (carbohydrate degradation) in Paenibacillus pectinilyticus.
